Organism: Medicago truncatula
Source: PlantRegMap
Method: promoter scan with the factor's binding motif, no further support

Genes with the motif in their promoter (680):
Medtr3g073780 Medtr3g081050 Medtr5g036290 Medtr5g022670 Medtr2g033830 Medtr5g043920 Medtr1g084740 Medtr1857s0010 Medtr8g032690 Medtr2g096690 Medtr3g027950 Medtr5g085705 Medtr1g053685 Medtr8g095080 Medtr2g008030 Medtr6g088715 Medtr7g101220 Medtr6g053790 Medtr2g035940 Medtr7g086370 Medtr7g011950 Medtr7g060370 Medtr1g028200 Medtr5g022880 Medtr0063s0100
Medtr2g073640 Medtr1g054885 Medtr7g037795 Medtr4g067290 Medtr2g060820 Medtr5g070920 Medtr4g021030 Medtr2g072250 Medtr4g113960 Medtr6g015665 Medtr6g071790 Medtr1g027680 Medtr8g041650 Medtr0012s0280 Medtr5g030490 Medtr6g084940 Medtr8g067533 Medtr0024s0250 Medtr6g057740 Medtr5g017830 Medtr7g451170 Medtr3g107810 Medtr7g056243 Medtr1g050505 Medtr5g061560
Medtr0443s0060 Medtr1g105020 Medtr2g034880 Medtr4g056020 Medtr4g100730 Medtr4g113710 Medtr7g010220 Medtr8g099765 Medtr5g011210 Medtr5g010400 Medtr2g062350 Medtr1g110270 Medtr1g060470 Medtr4g036080 Medtr0633s0010 Medtr4g117540 Medtr4g031770 Medtr0011s0270 Medtr8g104390 Medtr8g012990 Medtr7g085340 Medtr4g051638 Medtr0030s0170 Medtr8g090280 Medtr5g060990
Medtr0691s0020 Medtr4g057575 Medtr8g094290 Medtr3g479620 Medtr1g021027 Medtr7g098750 Medtr3g086150 Medtr5g025350 Medtr5g058470 Medtr1g053330 Medtr1g069530 Medtr2g005730 Medtr1g057920 Medtr4g018940 Medtr6g004700 Medtr4g076810 Medtr2g048620 Medtr5g077080 Medtr5g071780 Medtr8g074920 Medtr1g027580 Medtr1g072310 Medtr5g012270 Medtr8g069925 Medtr4g087875
Medtr1g036490 Medtr8g099300 Medtr7g056727 Medtr8g012775 Medtr8g078710 Medtr4g102890 Medtr1g038797 Medtr2g016780 Medtr3g060790 Medtr7g021780 Medtr4g023920 Medtr8g028880 Medtr7g081340 Medtr8g012580 Medtr2g059200 Medtr3g016320 Medtr0005s0110 Medtr6g082870 Medtr5g036360 Medtr4g065610 Medtr6g071317 Medtr1386s0010 Medtr7g006370 Medtr8g432470 Medtr5g086650
Medtr3g040770 Medtr8g466030 Medtr4g086410 Medtr3g088475 Medtr4g010720 Medtr4g116880 Medtr0499s0020 Medtr6g004710 Medtr7g063170 Medtr3g100950 Medtr8g099320 Medtr4g063830 Medtr1g041790 Medtr5g093880 Medtr1g027710 Medtr1g026560 Medtr2g090555 Medtr4g013145 Medtr2g437610 Medtr2g017620 Medtr2g064810 Medtr3g056320 Medtr8g017100 Medtr8g012705 Medtr2g029945
Medtr2g103950 Medtr1g107045 Medtr6g452670 Medtr5g090690 Medtr1g027690 Medtr3g106390 Medtr4g098830 Medtr3g465280 Medtr2g056180 Medtr3g098970 Medtr2g063837 Medtr4g118590 Medtr8g062550 Medtr4g051340 Medtr3g105710 Medtr7g080550 Medtr3g040760 Medtr0030s0380 Medtr4g083140 Medtr3g045740 Medtr8g012380 Medtr5g078070 Medtr8g031250 Medtr6g074880 Medtr0552s0020
Medtr4g112610 Medtr0662s0010 Medtr8g028280 Medtr5g093460 Medtr5g018060 Medtr1g054570 Medtr5g055720 Medtr3g089977 Medtr4g093580 Medtr4g076170 Medtr4g051615 Medtr6g028110 Medtr1g054525 Medtr7g117920 Medtr8g067980 Medtr8g056100 Medtr4g095730 Medtr8g041220 Medtr4g104860 Medtr1g099320 Medtr3g083570 Medtr2g012360 Medtr8g030500 Medtr3g005790 Medtr8g072510
Medtr1g077780 Medtr1g090707 Medtr8g040910 Medtr1g069105 Medtr7g060770 Medtr7g090775 Medtr1g071670 Medtr5g035850 Medtr6g008140 Medtr5g083150 Medtr5g036180 Medtr7g013600 Medtr3g012200 Medtr3g462310 Medtr5g073830 Medtr6g090545 Medtr8g014870 Medtr5g023480 Medtr6g076210 Medtr6g452480 Medtr4g012560 Medtr2g071770 Medtr5g093220 Medtr5g094840 Medtr3g011270
Medtr4g114643 Medtr7g102990 Medtr3g019010 Medtr4g081685 Medtr4g052790 Medtr2g078930 Medtr3g085280 Medtr7g032370 Medtr7g073710 Medtr3g041760 Medtr6g444930 Medtr7g028435 Medtr8g075300 Medtr5g029550 Medtr0017s0200 Medtr3g112020 Medtr2g046250 Medtr1g041410 Medtr1g019550 Medtr2g023500 Medtr8g074730 Medtr4g037005 Medtr4g074995 Medtr8g095090 Medtr2g037255
Medtr5g074190 Medtr6g053270 Medtr4g084050 Medtr1g099850 Medtr6g071430 Medtr2g043370 Medtr3g115620 Medtr8g017570 Medtr5g017210 Medtr7g078710 Medtr1g060940 Medtr4g061190 Medtr2g094120 Medtr8g015790 Medtr5g042320 Medtr3g020320 Medtr2g022550 Medtr6g029260 Medtr6g017165 Medtr1062s0010 Medtr1g063120 Medtr5g011910 Medtr8g027955 Medtr8g087130 Medtr3g110530
Medtr0015s0140 Medtr4g108250 Medtr4g451275 Medtr7g033705 Medtr1g056550 Medtr2g044880 Medtr7g013140 Medtr0136s0020 Medtr6g034655 Medtr8g013090 Medtr2g029230 Medtr5g032870 Medtr3g087910 Medtr1g083885 Medtr3g080430 Medtr8g052205 Medtr7g082590 Medtr4g077713 Medtr2g059470 Medtr1g096730 Medtr2g105360 Medtr1g102920 Medtr5g083910 Medtr3g433935 Medtr1g013340
Medtr5g047670 Medtr7g098320 Medtr4g113090 Medtr7g033765 Medtr6g039190 Medtr5g095660 Medtr1g105460 Medtr1g021020 Medtr7g407000 Medtr6g078865 Medtr4g079580 Medtr7g016800 Medtr8g035990 Medtr8g075195 Medtr4g031190 Medtr2g046300 Medtr2g029120 Medtr7g099830 Medtr6g022460 Medtr5g037080 Medtr6g082940 Medtr8g076490 Medtr1g012740 Medtr8g007235 Medtr6g046760
Medtr7g063090 Medtr2g047818 Medtr2g043230 Medtr2g075950 Medtr4g046870 Medtr6g079520 Medtr4g120760 Medtr4g126080 Medtr4g031010 Medtr1g102590 Medtr1g086030 Medtr8g468450 Medtr7g065600 Medtr4g049340 Medtr1g093140 Medtr4g049350 Medtr4g095630 Medtr5g018510 Medtr7g082800 Medtr7g115530 Medtr5g010660 Medtr8g042430 Medtr7g098550 Medtr3g052270 Medtr2g061670
Medtr3g031070 Medtr0077s0010 Medtr5g099130 Medtr7g451500 Medtr3g077590 Medtr8g094590 Medtr1g041485 Medtr2g059780 Medtr1g073010 Medtr5g092220 Medtr3g464490 Medtr7g087805 Medtr7g101810 Medtr5g043230 Medtr7g022750 Medtr6g065700 Medtr4g074990 Medtr1g043320 Medtr0137s0070 Medtr2g041040 Medtr0039s0090 Medtr1g054880 Medtr5g075980 Medtr1g029760 Medtr1g115935
Medtr6g006800 Medtr4g062340 Medtr7g100030 Medtr1g095900 Medtr0020s0130 Medtr3g108670 Medtr6g055020 Medtr7g016640 Medtr7g056670 Medtr5g459010 Medtr4g053520 Medtr0005s0160 Medtr5g008250 Medtr0428s0040 Medtr5g040960 Medtr4g006460 Medtr4g014300 Medtr4g014240 Medtr8g073130 Medtr8g068840 Medtr7g083330 Medtr4g022650 Medtr4g088875 Medtr1g073190 Medtr2g070580
Medtr5g092350 Medtr1g063870 Medtr6g077950 Medtr4g106410 Medtr5g094370 Medtr7g105660 Medtr3g051760 Medtr3g117280 Medtr2g460960 Medtr3g106960 Medtr6g084150 Medtr2g094750 Medtr7g010440 Medtr5g045520 Medtr3g462150 Medtr3g448970 Medtr1g111360 Medtr1g068880 Medtr5g004980 Medtr7g032430 Medtr1g063970 Medtr5g042410 Medtr3g435230 Medtr5g095220 Medtr4g063330
Medtr5g032370 Medtr4g007650 Medtr4g014750 Medtr5g031270 Medtr7g098760 Medtr5g070100 Medtr0697s0010 Medtr7g110820 Medtr4g094488 Medtr8g069895 Medtr4g070670 Medtr4g105070 Medtr7g035290 Medtr0432s0020 Medtr4g081380 Medtr8g042470 Medtr0021s0130 Medtr3g064780 Medtr7g027013 Medtr6g029420 Medtr4g116340 Medtr4g113990 Medtr4g024820 Medtr8g013580 Medtr4g070200
Medtr7g016910 Medtr5g066430 Medtr2g043040 Medtr7g108150 Medtr7g088950 Medtr3g108630 Medtr1g115535 Medtr0009s0390 Medtr8g014700 Medtr3g035730 Medtr3g061850 Medtr5g014040 Medtr0229s0020 Medtr1g098360 Medtr8g010090 Medtr1g093300 Medtr6g006775 Medtr1g055135 Medtr4g033330 Medtr5g086040 Medtr5g095540 Medtr7g050390 Medtr3g088525 Medtr5g097910 Medtr1589s0010
Medtr2g103610 Medtr5g038570 Medtr8g033000 Medtr3g463480 Medtr3g027630 Medtr5g464750 Medtr4g025850 Medtr5g089880 Medtr1g076930 Medtr5g078710 Medtr5g025340 Medtr1g060930 Medtr6g088460 Medtr2g063873 Medtr1g011730 Medtr2g101560 Medtr5g061825 Medtr3g062570 Medtr7g088560 Medtr4g061823 Medtr8g080700 Medtr1g057290 Medtr7g098300 Medtr2g012370 Medtr7g087140
Medtr3g092435 Medtr1g114320 Medtr5g007630 Medtr0458s0030 Medtr3g107070 Medtr1g008310 Medtr8g042330 Medtr7g021380 Medtr5g046430 Medtr3g016240 Medtr3g466430 Medtr7g102510 Medtr3g106585 Medtr2g038230 Medtr2g010015 Medtr4g033395 Medtr6g081340 Medtr1g028280 Medtr7g091290 Medtr6g083980 Medtr1g071810 Medtr8g469150 Medtr2g065840 Medtr7g018420 Medtr8g024680
Medtr6g045187 Medtr7g005390 Medtr3g107420 Medtr4g061910 Medtr8g099810 Medtr7g051230 Medtr5g036080 Medtr6g463360 Medtr7g075810 Medtr6g071985 Medtr5g029935 Medtr4g130810 Medtr4g052260 Medtr4g093140 Medtr7g105000 Medtr2g019640 Medtr8g069660 Medtr5g010850 Medtr4g107780 Medtr4g062330 Medtr2g017630 Medtr1g105090 Medtr4g062050 Medtr0432s0030 Medtr7g111040
Medtr6g042090 Medtr6g033465 Medtr4g099020 Medtr3g108520 Medtr5g083860 Medtr6g013130 Medtr1g056280 Medtr6g078410 Medtr4g091760 Medtr8g042440 Medtr1g053035 Medtr6g053200 Medtr1g007153 Medtr3g037500 Medtr3g408340 Medtr0236s0020 Medtr1g083430 Medtr4g022950 Medtr5g015850 Medtr3g068215 Medtr7g009070 Medtr8g467700 Medtr3g088465 Medtr1g028360 Medtr6g012640
Medtr3g462390 Medtr6g018650 Medtr3g089640 Medtr1g111350 Medtr1g021230 Medtr1g081840 Medtr1g007440 Medtr5g039130 Medtr4g065113 Medtr0097s0010 Medtr1g046580 Medtr4g045730 Medtr4g114070 Medtr2g103070 Medtr1g492770 Medtr6g464160 Medtr5g062890 Medtr0595s0020 Medtr4g067300 Medtr8g027970 Medtr3g102800 Medtr4g076370 Medtr4g050762 Medtr0100s0150 Medtr7g097200
Medtr8g096410 Medtr3g081640 Medtr1g040355 Medtr2g097370 Medtr0019s0040 Medtr7g104250 Medtr3g074410 Medtr8g019730 Medtr2g010820 Medtr4g077707 Medtr1g057370 Medtr8g016260 Medtr2g066980 Medtr8g061890 Medtr4g021033 Medtr5g082000 Medtr8g028920 Medtr1g028490 Medtr8g103420 Medtr6g016355 Medtr5g061460 Medtr1g012890 Medtr7g034295 Medtr1g074910 Medtr4g128840
Medtr8g099325 Medtr4g059670 Medtr7g076260 Medtr5g019165 Medtr6g072730 Medtr1g058050 Medtr4g081730 Medtr2g075610 Medtr3g071510 Medtr7g072993 Medtr2g079960 Medtr7g027120 Medtr2g022890 Medtr1g021010 Medtr4g085630 Medtr2g095180 Medtr1g007450 Medtr2g008360 Medtr1g024975 Medtr5g049420 Medtr6g078330 Medtr5g028350 Medtr4g068280 Medtr5g046945 Medtr5g088850
Medtr8g012390 Medtr5g092250 Medtr4g114940 Medtr4g104980 Medtr7g088040 Medtr1g083290 Medtr0229s0030 Medtr1g088020 Medtr2g009430 Medtr5g077710 Medtr7g081280 Medtr0457s0020 Medtr2g075750 Medtr7g085490 Medtr4g107990 Medtr6g084470 Medtr3g462350 Medtr4g040310 Medtr2g027270 Medtr1g031660 Medtr3g060270 Medtr6g076220 Medtr5g008955 Medtr4g124795 Medtr7g056257
Medtr5g089090 Medtr1g054325 Medtr3g064130 Medtr4g015130 Medtr1g069565

Regulon: Medtr7g079040 targets
